L-arginine degradation via ADI pathway in Streptococcus periodonticum

Class: Amino-acid degradation. Proteins placed by automatic annotation (unreviewed entries).

Sub-pathway: carbamoyl phosphate from L-arginine
Step 1 of 2: arginine deiminase (EC 3.5.3.6). Genes: arcA (EHW89_02640, A0A3Q9EY47)
  L-arginine + H2O = L-citrulline + NH4(+) [RHEA:19597]
